Regulon: Vradi07g12280 targets
Species: Vigna radiata
Database: PlantRegMap
Method: promoter scan with the factor's binding motif, no further support

Genes with the motif in their promoter (1490):
Vradi08g10930, Vradi0222s00020, Vradi07g12830, Vradi0305s00020, Vradi08g07210, Vradi05g20480, Vradi08g14260, Vradi08g12360, Vradi07g10160, Vradi11g01200, Vradi05g16190, Vradi08g07880, Vradi05g03960, Vradi03g06250, Vradi08g06750, Vradi09g02460, Vradi0216s00040, Vradi10g08460, Vradi10g11020, Vradi10g05560, Vradi0297s00060, Vradi08g12890, Vradi0111s00090, Vradi05g03470, Vradi0246s00350,
Vradi11g08590, Vradi0356s00010, Vradi08g13720, Vradi07g13420, Vradi02g06080, Vradi02g13300, Vradi10g10470, Vradi07g02120, Vradi07g06480, Vradi07g11290, Vradi0553s00040, Vradi07g23540, Vradi07g31200, Vradi03g04140, Vradi09g07140, Vradi08g09020, Vradi06g05170, Vradi05g00840, Vradi0261s00050, Vradi01g13520, Vradi07g19700, Vradi10g06280, Vradi07g16020, Vradi06g10060, Vradi0207s00060,
Vradi01g14140, Vradi06g06650, Vradi0111s00260, Vradi0393s00100, Vradi10g02410, Vradi03g03980, Vradi06g13200, Vradi05g01630, Vradi10g00610, Vradi08g08370, Vradi10g12080, Vradi04g03880, Vradi07g07020, Vradi0262s00010, Vradi05g08370, Vradi04g08580, Vradi11g01680, Vradi05g13070, Vradi05g08750, Vradi04g01640, Vradi05g11410, Vradi0351s00080, Vradi05g22190, Vradi06g05710, Vradi10g03170,
Vradi08g11170, Vradi05g10610, Vradi07g12340, Vradi07g25330, Vradi07g19220, Vradi07g07630, Vradi0304s00050, Vradi06g02440, Vradi06g09560, Vradi10g06930, Vradi08g00750, Vradi0289s00040, Vradi0207s00040, Vradi02g06570, Vradi11g08280, Vradi11g05250, Vradi01g12340, Vradi05g01510, Vradi07g07600, Vradi11g03040, Vradi08g12170, Vradi11g02240, Vradi09g02020, Vradi07g03050, Vradi08g12000,
Vradi07g29250, Vradi03g04520, Vradi10g09710, Vradi0332s00200, Vradi08g10760, Vradi05g16120, Vradi10g08820, Vradi0051s00540, Vradi10g06170, Vradi01g00200, Vradi0285s00020, Vradi07g06470, Vradi02g00290, Vradi08g22160, Vradi06g15550, Vradi04g05110, Vradi0171s00250, Vradi06g02100, Vradi0137s00260, Vradi11g00390, Vradi06g05260, Vradi0285s00080, Vradi06g15930, Vradi04g04900, Vradi06g09790,
Vradi11g10370, Vradi0180s00030, Vradi09g04580, Vradi09g09820, Vradi06g14240, Vradi11g07130, Vradi06g07450, Vradi05g09120, Vradi07g26700, Vradi06g02650, Vradi03g01830, Vradi05g09570, Vradi01g13320, Vradi11g00980, Vradi0223s00060, Vradi0048s00890, Vradi05g15620, Vradi07g22860, Vradi05g21090, Vradi07g08300, Vradi05g10470, Vradi10g00830, Vradi08g13340, Vradi05g10050, Vradi02g06310,
Vradi0167s00240, Vradi02g14300, Vradi07g03540, Vradi10g13520, Vradi08g08990, Vradi05g19840, Vradi06g05190, Vradi07g00950, Vradi04g03210, Vradi06g07550, Vradi01g12140, Vradi05g11690, Vradi05g02830, Vradi09g06840, Vradi11g04710, Vradi03g05010, Vradi02g10910, Vradi0023s00890, Vradi08g20340, Vradi03g05870, Vradi10g12580, Vradi01g11010, Vradi07g10120, Vradi05g01780, Vradi0246s00020,
Vradi05g02750, Vradi03g04940, Vradi04g04790, Vradi09g01150, Vradi09g00470, Vradi05g15560, Vradi07g21860, Vradi05g13700, Vradi09g03320, Vradi08g03030, Vradi05g12890, Vradi11g07920, Vradi06g13770, Vradi10g10130, Vradi05g20300, Vradi02g13150, Vradi10g10780, Vradi0629s00010, Vradi0457s00010, Vradi01g03680, Vradi07g07500, Vradi0363s00100, Vradi05g18200, Vradi01g06110, Vradi01g10990,
Vradi0007s01840, Vradi01g04590, Vradi0133s00130, Vradi05g00360, Vradi08g05080, Vradi01g07770, Vradi06g05770, Vradi10g05870, Vradi0288s00020, Vradi03g01950, Vradi0394s00040, Vradi11g11770, Vradi11g01880, Vradi02g11780, Vradi06g10400, Vradi05g03370, Vradi07g23230, Vradi10g08370, Vradi11g07720, Vradi11g02770, Vradi06g11860, Vradi10g06340, Vradi11g07790, Vradi06g08300, Vradi06g01980,
Vradi05g06380, Vradi06g06450, Vradi05g13490, Vradi05g12600, Vradi11g00820, Vradi08g11090, Vradi05g14470, Vradi10g00020, Vradi03g06320, Vradi10g09270, Vradi0374s00130, Vradi09g00860, Vradi0492s00010, Vradi07g24710, Vradi01g09860, Vradi09g02770, Vradi0179s00140, Vradi04g11010, Vradi11g12620, Vradi07g24100, Vradi03g04880, Vradi07g14860, Vradi01g02420, Vradi0083s00290, Vradi08g21360,
Vradi09g01370, Vradi08g20680, Vradi0043s00230, Vradi06g13870, Vradi01g11840, Vradi08g19250, Vradi10g05000, Vradi04g02770, Vradi09g04450, Vradi08g05100, Vradi0384s00010, Vradi04g10170, Vradi04g11560, Vradi0165s00120, Vradi07g01300, Vradi11g03520, Vradi10g05320, Vradi05g01230, Vradi08g20990, Vradi10g01380, Vradi01g05380, Vradi05g15190, Vradi06g16610, Vradi05g20040, Vradi0111s00360,
Vradi08g07370, Vradi05g11740, Vradi0195s00130, Vradi0048s00430, Vradi01g01520, Vradi01g05830, Vradi07g11870, Vradi08g06220, Vradi05g17890, Vradi07g09850, Vradi06g03220, Vradi05g22830, Vradi10g05500, Vradi08g09210, Vradi01g10080, Vradi0179s00230, Vradi05g11800, Vradi05g17370, Vradi0043s00040, Vradi10g10460, Vradi02g03710, Vradi08g10090, Vradi02g00220, Vradi05g09140, Vradi02g10260,
Vradi06g10350, Vradi03g03340, Vradi0043s00260, Vradi08g17870, Vradi03g05860, Vradi07g00800, Vradi02g00840, Vradi08g01400, Vradi05g09420, Vradi07g10060, Vradi0343s00040, Vradi0279s00020, Vradi07g25270, Vradi10g01670, Vradi09g08540, Vradi05g11180, Vradi06g15690, Vradi05g07370, Vradi0398s00050, Vradi08g00950, Vradi01g07700, Vradi03g00120, Vradi07g07100, Vradi09g03780, Vradi11g02920,
Vradi07g20120, Vradi0007s01280, Vradi05g21080, Vradi0294s00080, Vradi05g10520, Vradi0198s00110, Vradi01g05440, Vradi07g11680, Vradi07g00910, Vradi06g13270, Vradi0264s00050, Vradi07g05070, Vradi02g05660, Vradi0386s00030, Vradi07g07970, Vradi10g09610, Vradi0234s00220, Vradi0234s00290, Vradi0234s00260, Vradi11g07400, Vradi07g27130, Vradi03g01280, Vradi0327s00040, Vradi0517s00010, Vradi0406s00030,
Vradi07g05220, Vradi11g02060, Vradi01g11730, Vradi08g00250, Vradi0350s00040, Vradi10g13530, Vradi0073s00380, Vradi09g05290, Vradi09g02140, Vradi04g04620, Vradi09g06020, Vradi11g05340, Vradi08g13060, Vradi09g02810, Vradi01g09310, Vradi0194s00160, Vradi08g20080, Vradi09g05370, Vradi03g04990, Vradi0871s00020, Vradi11g03180, Vradi0270s00100, Vradi06g06080, Vradi07g01190, Vradi08g09050,
Vradi0007s00710, Vradi08g07360, Vradi0183s00160, Vradi04g02740, Vradi08g03750, Vradi07g25140, Vradi04g00810, Vradi10g00720, Vradi01g11160, Vradi07g02650, Vradi08g02100, Vradi01g00040, Vradi07g15150, Vradi02g14310, Vradi08g09770, Vradi09g05720, Vradi0007s00200, Vradi08g15730, Vradi09g06530, Vradi07g07790, Vradi01g03540, Vradi03g05960, Vradi0332s00260, Vradi09g08420, Vradi0337s00110,
Vradi11g05400, Vradi03g03910, Vradi08g09840, Vradi07g11610, Vradi02g06620, Vradi08g16700, Vradi06g05230, Vradi04g00300, Vradi02g10220, Vradi04g04230, Vradi08g12620, Vradi11g12260, Vradi06g05090, Vradi01g03420, Vradi04g01980, Vradi0267s00080, Vradi04g01750, Vradi11g02170, Vradi01g00720, Vradi05g10870, Vradi07g21760, Vradi05g02140, Vradi1089s00010, Vradi08g07030, Vradi0122s00350,
Vradi07g05410, Vradi05g22540, Vradi07g04730, Vradi0246s00150, Vradi07g13220, Vradi1354s00010, Vradi0315s00080, Vradi07g02050, Vradi05g11000, Vradi07g17440, Vradi07g10590, Vradi01g10050, Vradi10g03970, Vradi10g01240, Vradi05g14300, Vradi0327s00050, Vradi08g06170, Vradi10g02030, Vradi05g15500, Vradi08g03400, Vradi09g00010, Vradi09g06890, Vradi08g02030, Vradi0100s00570, Vradi07g24070,
Vradi09g05930, Vradi08g00480, Vradi02g06520, Vradi0471s00010, Vradi08g10140, Vradi11g00110, Vradi05g22020, Vradi08g15260, Vradi01g09830, Vradi05g04970, Vradi10g06990, Vradi07g07350, Vradi07g01820, Vradi09g09740, Vradi05g04660, Vradi07g19990, Vradi0179s00080, Vradi0441s00010, Vradi05g11660, Vradi07g01030, Vradi08g19570, Vradi09g01620, Vradi08g00220, Vradi07g18950, Vradi01g03150,
Vradi06g15030, Vradi06g15650, Vradi07g28030, Vradi01g12570, Vradi03g07210, Vradi0246s00120, Vradi08g07510, Vradi05g03040, Vradi05g16450, Vradi11g06930, Vradi0347s00060, Vradi07g03910, Vradi10g01890, Vradi02g06470, Vradi05g09320, Vradi01g12460, Vradi06g03610, Vradi08g01690, Vradi0319s00060, Vradi07g07250, Vradi06g10160, Vradi06g15000, Vradi0275s00010, Vradi05g19610, Vradi01g10800,
Vradi01g14590, Vradi07g29050, Vradi05g13670, Vradi10g01790, Vradi11g02720, Vradi07g24840, Vradi11g12010, Vradi06g15040, Vradi0023s00070, Vradi05g16040, Vradi06g09920, Vradi08g08200, Vradi11g11290, Vradi05g03460, Vradi03g00410, Vradi07g08960, Vradi01g00830, Vradi10g12400, Vradi10g10920, Vradi11g09510, Vradi10g10220, Vradi07g09380, Vradi09g03560, Vradi05g17580, Vradi01g09000,
Vradi07g14750, Vradi11g09840, Vradi05g01900, Vradi06g03400, Vradi09g07570, Vradi07g19200, Vradi05g10340, Vradi04g08440, Vradi07g22170, Vradi05g15800, Vradi04g05450, Vradi01g07970, Vradi07g24610, Vradi07g23590, Vradi07g05130, Vradi05g04500, Vradi0283s00040, Vradi07g10820, Vradi0160s00340, Vradi07g20560, Vradi1137s00010, Vradi0070s00380, Vradi05g10650, Vradi02g02680, Vradi11g09420,
Vradi11g01710, Vradi07g29090, Vradi06g05200, Vradi04g02610, Vradi04g06450, Vradi0190s00350, Vradi09g06710, Vradi11g04580, Vradi03g08510, Vradi11g05910, Vradi08g05280, Vradi09g07010, Vradi05g14660, Vradi0996s00010, Vradi02g11520, Vradi10g01610, Vradi10g03260, Vradi02g02650, Vradi11g10130, Vradi01g07190, Vradi06g13730, Vradi05g10670, Vradi07g02570, Vradi11g05930, Vradi01g12130,
Vradi05g02990, Vradi07g13690, Vradi06g02540, Vradi05g04690, Vradi0190s00230, Vradi02g03730, Vradi0246s00070, Vradi02g09990, Vradi0007s00500, Vradi07g17370, Vradi03g07960, Vradi06g01200, Vradi07g15830, Vradi07g23460, Vradi0070s00450, Vradi10g13000, Vradi08g06630, Vradi0234s00280, Vradi0154s00420, Vradi03g06810, Vradi0253s00080, Vradi06g07870, Vradi0048s00760, Vradi10g12810, Vradi0070s00210,
Vradi09g04070, Vradi08g02390, Vradi08g22660, Vradi08g11920, Vradi08g05400, Vradi09g09470, Vradi05g12300, Vradi07g06520, Vradi10g01630, Vradi07g23790, Vradi01g01030, Vradi07g11050, Vradi0007s00840, Vradi08g11850, Vradi05g11910, Vradi07g08490, Vradi0284s00070, Vradi05g10570, Vradi0403s00060, Vradi0171s00120, Vradi06g08140, Vradi01g03140, Vradi01g08790, Vradi10g06770, Vradi03g08950,
Vradi11g01420, Vradi04g06540, Vradi0369s00020, Vradi07g08350, Vradi0170s00110, Vradi07g02340, Vradi06g10340, Vradi05g13560, Vradi0048s00030, Vradi0222s00010, Vradi05g03720, Vradi0007s00580, Vradi10g05730, Vradi11g08090, Vradi04g09860, Vradi0122s00380, Vradi02g14110, Vradi01g13730, Vradi06g15880, Vradi0007s00160, Vradi0129s00170, Vradi02g05180, Vradi0198s00030, Vradi09g03600, Vradi0158s00570,
Vradi07g06960, Vradi06g10680, Vradi04g03070, Vradi0158s00050, Vradi01g10290, Vradi0023s00970, Vradi08g20480, Vradi10g09420, Vradi08g10810, Vradi07g23210, Vradi0283s00050, Vradi0315s00090, Vradi09g09730, Vradi07g03090, Vradi11g08260, Vradi08g11810, Vradi11g07020, Vradi07g05830, Vradi08g10480, Vradi05g12450, Vradi0158s00380, Vradi02g13330, Vradi08g13770, Vradi08g18680, Vradi02g11080,
Vradi0387s00100, Vradi08g15230, Vradi0398s00040, Vradi0283s00080, Vradi01g06580, Vradi0198s00220, Vradi06g06840, Vradi03g04600, Vradi11g09220, Vradi0043s00350, Vradi0178s00050, Vradi01g06900, Vradi09g06310, Vradi04g03530, Vradi11g04300, Vradi09g05890, Vradi09g07470, Vradi0222s00150, Vradi07g29800, Vradi0252s00060, Vradi08g22430, Vradi0161s00260, Vradi10g13050, Vradi0007s00770, Vradi0264s00200,
Vradi0338s00020, Vradi10g03920, Vradi07g01750, Vradi04g02030, Vradi0190s00180, Vradi08g08620, Vradi07g26490, Vradi11g02340, Vradi02g04390, Vradi07g00310, Vradi04g10520, Vradi08g18010, Vradi07g18630, Vradi05g04350, Vradi07g03600, Vradi11g09090, Vradi01g00570, Vradi0410s00040, Vradi0239s00050, Vradi0007s02500, Vradi07g10760, Vradi02g01720, Vradi07g27000, Vradi04g04920, Vradi07g06030,
Vradi0184s00280, Vradi06g09640, Vradi0048s00400, Vradi0083s00400, Vradi0176s00030, Vradi07g15180, Vradi06g11780, Vradi05g06180, Vradi0153s00210, Vradi0122s00320, Vradi11g02210, Vradi09g06590, Vradi0230s00080, Vradi0023s00980, Vradi08g01030, Vradi05g21030, Vradi09g06920, Vradi0304s00100, Vradi08g02950, Vradi07g21350, Vradi05g16600, Vradi07g00340, Vradi01g08010, Vradi11g09330, Vradi05g10280,
Vradi06g13640, Vradi08g09730, Vradi06g13810, Vradi05g12210, Vradi05g06550, Vradi02g01510, Vradi0236s00010, Vradi05g20010, Vradi08g04250, Vradi0246s00360, Vradi09g08020, Vradi06g07690, Vradi05g17390, Vradi0253s00100, Vradi0083s01260, Vradi0341s00010, Vradi02g13780, Vradi09g00550, Vradi0410s00020, Vradi11g05710, Vradi03g03800, Vradi07g19260, Vradi11g01170, Vradi01g13390, Vradi06g04090,
Vradi02g05630, Vradi07g13440, Vradi08g04850, Vradi02g13620, Vradi02g03640, Vradi0146s00160, Vradi0086s00700, Vradi11g11920, Vradi0160s00310, Vradi03g06150, Vradi02g10180, Vradi0083s00950, Vradi08g11910, Vradi11g09290, Vradi06g10200, Vradi05g10830, Vradi01g05750, Vradi0129s00130, Vradi0129s00010, Vradi11g08190, Vradi07g28930, Vradi03g01080, Vradi04g04970, Vradi10g02040, Vradi03g06960,
Vradi05g17940, Vradi08g12740, Vradi0129s00110, Vradi07g22760, Vradi05g09870, Vradi02g07230, Vradi07g23490, Vradi03g04240, Vradi04g08010, Vradi03g00380, Vradi02g00670, Vradi05g15530, Vradi06g04500, Vradi08g21180, Vradi03g01660, Vradi06g00230, Vradi0100s00120, Vradi10g04890, Vradi05g03220, Vradi07g07440, Vradi03g07540, Vradi09g09860, Vradi05g13800, Vradi05g12760, Vradi0179s00420,
Vradi0155s00050, Vradi07g01120, Vradi09g03750, Vradi11g04670, Vradi07g05310, Vradi0246s00130, Vradi0323s00030, Vradi09g00280, Vradi0383s00020, Vradi09g02270, Vradi07g10940, Vradi08g16650, Vradi01g12850, Vradi10g03350, Vradi04g02490, Vradi03g09140, Vradi10g02790, Vradi07g07470, Vradi04g06560, Vradi0365s00020, Vradi08g09380, Vradi05g17800, Vradi08g00270, Vradi07g09340, Vradi0165s00150,
Vradi07g03230, Vradi06g01140, Vradi01g05820, Vradi08g09970, Vradi03g06290, Vradi08g02570, Vradi05g09740, Vradi07g10450, Vradi11g01180, Vradi0043s00470, Vradi07g22650, Vradi07g13490, Vradi0271s00020, Vradi10g04460, Vradi07g19010, Vradi08g06950, Vradi0083s00540, Vradi09g00200, Vradi01g09840, Vradi08g06740, Vradi0083s00810, Vradi05g12660, Vradi02g10760, Vradi06g05690, Vradi05g21550,
Vradi07g07940, Vradi06g15970, Vradi08g08780, Vradi02g05900, Vradi0324s00030, Vradi0023s01010, Vradi07g05090, Vradi02g09830, Vradi01g02240, Vradi0349s00040, Vradi07g14540, Vradi01g01990, Vradi10g03710, Vradi01g14400, Vradi0086s00490, Vradi05g07440, Vradi0134s00220, Vradi11g03430, Vradi05g14640, Vradi0007s02270, Vradi05g11090, Vradi07g04400, Vradi10g10140, Vradi10g09370, Vradi07g30770,
Vradi07g06410, Vradi0048s00700, Vradi05g07450, Vradi04g04140, Vradi08g19010, Vradi01g14190, Vradi05g17200, Vradi10g12490, Vradi07g21930, Vradi11g11940, Vradi03g09990, Vradi08g18250, Vradi08g17460, Vradi07g09010, Vradi06g13060, Vradi0154s00340, Vradi01g10730, Vradi0070s00280, Vradi08g06500, Vradi0043s00320, Vradi07g20570, Vradi01g14580, Vradi06g04530, Vradi08g13540, Vradi06g07050,
Vradi05g11250, Vradi02g13960, Vradi07g01710, Vradi10g13240, Vradi03g02970, Vradi07g06290, Vradi01g08910, Vradi0230s00060, Vradi08g09510, Vradi08g13550, Vradi01g08850, Vradi0246s00060, Vradi10g06540, Vradi08g19550, Vradi0300s00060, Vradi07g24510, Vradi06g04230, Vradi06g11950, Vradi05g08650, Vradi01g03090, Vradi09g02790, Vradi06g01860, Vradi08g10260, Vradi07g23160, Vradi0190s00170,
Vradi05g10600, Vradi07g08600, Vradi07g10640, Vradi07g31030, Vradi08g17520, Vradi10g00070, Vradi02g07520, Vradi05g07850, Vradi06g11320, Vradi0386s00050, Vradi04g04890, Vradi11g03020, Vradi04g02080, Vradi0332s00190, Vradi02g06450, Vradi10g00200, Vradi0048s00680, Vradi0221s00050, Vradi02g11020, Vradi08g10910, Vradi06g14310, Vradi07g27220, Vradi01g12420, Vradi0007s02080, Vradi11g00150,
Vradi10g08410, Vradi06g07760, Vradi05g22680, Vradi0048s00230, Vradi07g11190, Vradi02g04950, Vradi04g08490, Vradi08g07130, Vradi0095s00120, Vradi08g18610, Vradi08g09490, Vradi07g21490, Vradi07g30780, Vradi01g05510, Vradi06g06160, Vradi0086s00320, Vradi11g12950, Vradi06g08600, Vradi0083s00520, Vradi11g03790, Vradi02g00160, Vradi03g06420, Vradi08g07730, Vradi01g13740, Vradi07g10630,
Vradi06g07990, Vradi0319s00100, Vradi0268s00090, Vradi07g07330, Vradi05g04530, Vradi08g16780, Vradi11g07830, Vradi10g06270, Vradi04g02560, Vradi10g01590, Vradi08g14370, Vradi0133s00080, Vradi07g13620, Vradi0007s00690, Vradi02g12820, Vradi05g14810, Vradi03g02230, Vradi06g11820, Vradi0073s00390, Vradi07g17000, Vradi07g23890, Vradi11g06250, Vradi0343s00060, Vradi02g11490, Vradi0146s00330,
Vradi11g06400, Vradi06g08410, Vradi0289s00070, Vradi0133s00380, Vradi11g10980, Vradi0319s00050, Vradi04g09360, Vradi09g09320, Vradi0428s00030, Vradi10g08960, Vradi05g04560, Vradi08g08570, Vradi07g17640, Vradi06g02140, Vradi08g01040, Vradi06g06410, Vradi08g23040, Vradi0338s00070, Vradi05g12670, Vradi02g04870, Vradi09g04120, Vradi04g05680, Vradi07g29750, Vradi0450s00070, Vradi10g06360,
Vradi0282s00140, Vradi08g15100, Vradi07g19190, Vradi04g00290, Vradi0153s00050, Vradi08g03610, Vradi0007s00900, Vradi08g02250, Vradi07g16740, Vradi05g21300, Vradi11g00380, Vradi03g01850, Vradi04g08310, Vradi08g21430, Vradi02g02610, Vradi11g01650, Vradi02g00170, Vradi10g07880, Vradi07g25970, Vradi10g12140, Vradi01g00160, Vradi08g05450, Vradi05g19780, Vradi07g05170, Vradi0393s00130,
Vradi08g01380, Vradi07g10710, Vradi0180s00080, Vradi0187s00050, Vradi05g12140, Vradi10g11030, Vradi07g19690, Vradi0293s00120, Vradi05g13000, Vradi08g10490, Vradi05g13640, Vradi08g05580, Vradi03g02300, Vradi09g05210, Vradi11g05350, Vradi0215s00440, Vradi08g10350, Vradi03g07600, Vradi05g14940, Vradi02g09560, Vradi02g00580, Vradi02g10830, Vradi09g09520, Vradi05g08010, Vradi07g12170,
Vradi05g09190, Vradi06g03450, Vradi06g12120, Vradi06g08490, Vradi0007s01110, Vradi0007s00540, Vradi05g07970, Vradi01g04580, Vradi07g08910, Vradi0359s00020, Vradi05g16570, Vradi08g16110, Vradi08g03170, Vradi03g05620, Vradi0278s00030, Vradi07g21730, Vradi04g07530, Vradi09g07040, Vradi11g09440, Vradi11g04870, Vradi0351s00010, Vradi02g11470, Vradi08g21830, Vradi07g12050, Vradi01g12380,
Vradi05g05920, Vradi08g10500, Vradi11g13280, Vradi11g00320, Vradi03g07950, Vradi07g10680, Vradi08g14010, Vradi02g08600, Vradi03g01300, Vradi08g01660, Vradi0382s00030, Vradi02g01920, Vradi04g02530, Vradi03g02340, Vradi03g08860, Vradi0303s00050, Vradi02g05350, Vradi08g13460, Vradi0452s00020, Vradi02g04620, Vradi08g09670, Vradi01g11150, Vradi06g10280, Vradi11g12360, Vradi11g04390,
Vradi11g02600, Vradi05g08350, Vradi0180s00180, Vradi07g25260, Vradi01g12480, Vradi06g10370, Vradi06g12640, Vradi0083s00010, Vradi02g13240, Vradi0023s00370, Vradi0083s01110, Vradi02g10970, Vradi01g12610, Vradi07g17870, Vradi06g10330, Vradi08g20720, Vradi07g21040, Vradi01g09090, Vradi01g11940, Vradi07g09900, Vradi07g25110, Vradi0070s00370, Vradi05g02590, Vradi08g23250, Vradi0228s00220,
Vradi10g10670, Vradi07g18210, Vradi0294s00090, Vradi01g09160, Vradi0100s00350, Vradi0443s00100, Vradi07g01440, Vradi0169s00050, Vradi08g08060, Vradi01g00080, Vradi0147s00190, Vradi02g10540, Vradi0338s00030, Vradi0160s00060, Vradi0051s00170, Vradi05g06160, Vradi06g00310, Vradi07g04430, Vradi08g18430, Vradi07g31450, Vradi01g14160, Vradi02g02520, Vradi10g11790, Vradi0153s00160, Vradi0251s00050,
Vradi09g09830, Vradi08g17090, Vradi0043s00760, Vradi11g04800, Vradi01g00120, Vradi02g13360, Vradi08g06550, Vradi04g09910, Vradi05g14890, Vradi09g06610, Vradi07g19830, Vradi01g01570, Vradi0073s00220, Vradi06g09660, Vradi08g17730, Vradi06g00150, Vradi04g05170, Vradi03g07830, Vradi01g08500, Vradi08g22470, Vradi03g05310, Vradi10g11110, Vradi05g06950, Vradi01g06270, Vradi08g10530,
Vradi02g10890, Vradi11g13140, Vradi05g05760, Vradi07g10490, Vradi07g25750, Vradi02g10880, Vradi10g03270, Vradi08g11320, Vradi05g19380, Vradi01g14700, Vradi0194s00100, Vradi0171s00100, Vradi09g02090, Vradi0261s00140, Vradi07g03160, Vradi08g14020, Vradi0456s00020, Vradi06g10780, Vradi08g05440, Vradi04g01650, Vradi03g01330, Vradi0091s00220, Vradi11g11000, Vradi09g07980, Vradi0315s00070,
Vradi09g05050, Vradi07g14190, Vradi01g11780, Vradi0070s00250, Vradi08g23420, Vradi10g13500, Vradi05g07590, Vradi0007s01780, Vradi11g04010, Vradi08g08070, Vradi04g04570, Vradi05g14030, Vradi0309s00050, Vradi08g06230, Vradi0450s00030, Vradi05g06580, Vradi0284s00060, Vradi0308s00050, Vradi0294s00060, Vradi05g14620, Vradi06g09840, Vradi10g00730, Vradi10g04720, Vradi02g14100, Vradi07g31440,
Vradi0450s00080, Vradi07g01470, Vradi05g09450, Vradi05g05520, Vradi07g26410, Vradi07g19880, Vradi11g09920, Vradi08g05150, Vradi05g12190, Vradi01g09890, Vradi02g00650, Vradi02g00480, Vradi11g11810, Vradi08g11720, Vradi0171s00200, Vradi0083s00690, Vradi0246s00290, Vradi0122s00100, Vradi0372s00010, Vradi05g13630, Vradi05g13250, Vradi09g07320, Vradi07g13340, Vradi11g12480, Vradi09g07550,
Vradi08g13000, Vradi11g12940, Vradi11g03710, Vradi04g03400, Vradi04g00940, Vradi03g01340, Vradi08g00100, Vradi10g07560, Vradi08g18150, Vradi07g29350, Vradi05g10710, Vradi07g07700, Vradi03g02400, Vradi10g13090, Vradi08g21660, Vradi06g15120, Vradi0131s00050, Vradi05g04450, Vradi07g10020, Vradi0171s00290, Vradi05g09500, Vradi0222s00030, Vradi0261s00040, Vradi06g14130, Vradi07g20790,
Vradi05g12390, Vradi11g03500, Vradi01g00210, Vradi08g06790, Vradi08g10250, Vradi05g09220, Vradi06g12410, Vradi09g04080, Vradi08g19170, Vradi04g11540, Vradi10g06880, Vradi06g04160, Vradi08g07100, Vradi05g12280, Vradi08g18200, Vradi01g14210, Vradi0206s00130, Vradi05g14250, Vradi08g10450, Vradi05g16100, Vradi02g13370, Vradi09g05040, Vradi10g00840, Vradi09g07690, Vradi03g04860,
Vradi10g04370, Vradi07g27880, Vradi01g07490, Vradi01g11520, Vradi0268s00060, Vradi0443s00080, Vradi11g13420, Vradi05g04110, Vradi08g22000, Vradi0108s00180, Vradi07g03640, Vradi07g05660, Vradi07g17720, Vradi0153s00550, Vradi04g07950, Vradi07g31080, Vradi01g08380, Vradi06g01460, Vradi06g00660, Vradi04g00090, Vradi0238s00010, Vradi10g09530, Vradi11g13260, Vradi0122s00330, Vradi05g18600,
Vradi07g12430, Vradi07g01280, Vradi07g26440, Vradi05g23120, Vradi04g01360, Vradi01g12060, Vradi0321s00090, Vradi0729s00010, Vradi0100s00540, Vradi05g01380, Vradi0401s00070, Vradi06g12930, Vradi08g04450, Vradi07g24560, Vradi0043s00380, Vradi01g10580, Vradi07g18380, Vradi02g01010, Vradi09g02850, Vradi09g02430, Vradi11g02390, Vradi07g07540, Vradi05g03970, Vradi01g07890, Vradi08g02470,
Vradi05g03250, Vradi09g07370, Vradi05g14850, Vradi0070s00470, Vradi06g09570, Vradi07g10170, Vradi08g02340, Vradi07g25150, Vradi04g10650, Vradi05g13370, Vradi07g12550, Vradi07g00870, Vradi01g03700, Vradi04g10350, Vradi0513s00010, Vradi10g00250, Vradi05g08360, Vradi04g01420, Vradi04g03370, Vradi08g06760, Vradi02g02950, Vradi05g14400, Vradi08g02520, Vradi04g10130, Vradi04g02460,
Vradi07g05920, Vradi10g03790, Vradi0161s00280, Vradi08g18570, Vradi04g11470, Vradi05g00010, Vradi08g07220, Vradi08g18000, Vradi05g11700, Vradi10g09120, Vradi05g02710, Vradi0154s00240, Vradi03g04750, Vradi01g12400, Vradi08g18230, Vradi10g01970, Vradi01g10670, Vradi08g21230, Vradi03g10300, Vradi01g14630, Vradi10g03910, Vradi07g31300, Vradi0043s00840, Vradi06g16850, Vradi04g00620,
Vradi08g13730, Vradi09g08300, Vradi05g14050, Vradi08g14470, Vradi06g07680, Vradi02g11590, Vradi08g17140, Vradi09g06300, Vradi07g12600, Vradi11g04700, Vradi05g01390, Vradi0086s00270, Vradi07g09920, Vradi02g09060, Vradi06g00440, Vradi10g09220, Vradi05g21320, Vradi06g00300, Vradi08g17250, Vradi0373s00100, Vradi01g14510, Vradi03g01020, Vradi04g07330, Vradi07g29070, Vradi02g08880,
Vradi0450s00100, Vradi07g24540, Vradi10g01150, Vradi07g05520, Vradi05g13010, Vradi08g05960, Vradi06g13580, Vradi02g03420, Vradi10g02680, Vradi09g01600, Vradi02g00750, Vradi06g06520, Vradi03g06110, Vradi04g07480, Vradi0133s00110
